Pathway: Styrene degradation - Acinetobacter calcoaceticus
KEGG pathway acal00643
Organism: Acinetobacter calcoaceticus (Prokaryotes > Bacteria > other Gammaproteobacteria > Acinetobacter)
Genes are placed on KEGG's reference pathway by orthology. The organism may not use every step.
Class: Metabolism > Xenobiotics biodegradation and metabolism

Reactions
4-Maleylacetoacetate <=> 4-Fumarylacetoacetate (R03181, EC 5.2.1.2). Catalysed by maleylacetoacetate isomerase: BUM88_19250.
4-Fumarylacetoacetate => Fumarate + Acetoacetate. Acetoacetate + Fumarate <=> 4-Fumarylacetoacetate + H2O (R01364, EC 3.7.1.2). Catalysed by fumarylacetoacetase: BUM88_19245.
Acrylamide => Acrylic acid. Acrylic acid + Ammonia <=> Acrylamide + H2O (R05551, EC 3.5.1.4). Catalysed by amidase: BUM88_10710, BUM88_06950.
Phenylacetaldehyde => Phenylacetic acid. Phenylacetaldehyde + NAD+ + H2O <=> Phenylacetic acid + NADH + H+ (R02536, EC 1.2.1.39). Catalysed by phenylacetaldehyde dehydrogenase: BUM88_10650.
2-Phenylacetamide => Phenylacetic acid. 2-Phenylacetamide + H2O <=> Phenylacetic acid + Ammonia (R02540, EC 3.5.1.4). Catalysed by amidase: BUM88_10710, BUM88_06950.
